UMP biosynthesis via de novo pathway in Flavobacterium fluvii

Class: Pyrimidine metabolism. Proteins placed by automatic annotation (unreviewed entries).

Sub-pathway: (S)-dihydroorotate from bicarbonate
Step 1 of 3: carbamoyl-phosphate synthase (glutamine-hydrolyzing) (EC 6.3.5.5); glutaminase (EC 3.5.1.2). Genes: carA (SAMN05443549_104198, A0A1M5K6K1)
  hydrogencarbonate + L-glutamine + 2 ATP + H2O = carbamoyl phosphate + L-glutamate + 2 ADP + phosphate + 2 H(+) [RHEA:18633]
  L-glutamine + H2O = L-glutamate + NH4(+) [RHEA:15889]
Step 2 of 3: aspartate carbamoyltransferase (EC 2.1.3.2). Genes: pyrB (SAMN05443549_108122, A0A1M5NQC5)
  carbamoyl phosphate + L-aspartate = N-carbamoyl-L-aspartate + phosphate + H(+) [RHEA:20013]

Sub-pathway: orotate from (S)-dihydroorotate (quinone route)
Step 1 of 1: dihydroorotate dehydrogenase (quinone) (EC 1.3.5.2). Genes: pyrD (SAMN05443549_10529, A0A1M5L0P6)
  (S)-dihydroorotate + a quinone = orotate + a quinol [RHEA:30187]

Sub-pathway: UMP from orotate
Step 1 of 2: orotate phosphoribosyltransferase (EC 2.4.2.10). Genes: pyrE (SAMN05443549_10963, A0A1M5P4C9)
  orotidine 5'-phosphate + diphosphate = orotate + 5-phospho-alpha-D-ribose 1-diphosphate [RHEA:10380]
Step 2 of 2: orotidine-5'-phosphate decarboxylase (EC 4.1.1.23). Genes: pyrF (SAMN05443549_103426, A0A1M5J9X6)
  orotidine 5'-phosphate + H(+) = UMP + CO2 [RHEA:11596]
